EMBL GEMs Saccharibacillus sacchari DSM 19268: Central Metabolism
Organism: Saccharibacillus sacchari DSM 19268
3 reactions and 5 genes.
The model file names no subsystems; reactions are grouped by the subsystem or pathway that their identifiers have in BiGG, VMH, KEGG or MetaCyc, so a group may be only a fragment of its pathway.

1. Gamma-hydroxybutyrate dehydrogenase (NADPH), EC 1.1.1.-, 1.1.1.
   H+ + Nicotinamide adenine dinucleotide phosphate - reduced + Succinic semialdehyde <=> Gamma-hydroxybutyrate + Nicotinamide adenine dinucleotide phosphate  (cytosol)
   Genes: WP_037282687.1

2. Isobutyryl-CoA mutase, EC 5.4.99.13
   Butanoyl-CoA <=> Isobutyryl-CoA  (cytosol)

3. Inositol 2-dehydrogenase, EC 1.1.1.18
   Myo-Inositol + Nicotinamide adenine dinucleotide => H+ + Nicotinamide adenine dinucleotide - reduced + 2-Inosose  (cytosol)
   Genes: WP_037285552.1 or WP_037291028.1 or WP_037293761.1 or WP_037293773.1

Genes: WP_037282687.1, WP_037285552.1, WP_037291028.1, WP_037293761.1, WP_037293773.1